(R)-pantothenate biosynthesis in Psychrobacter fozii

Class: Cofactor biosynthesis. Proteins placed by automatic annotation (unreviewed entries).

Sub-pathway: (R)-pantoate from 3-methyl-2-oxobutanoate
Step 1 of 2: 3-methyl-2-oxobutanoate hydroxymethyltransferase (EC 2.1.2.11). Genes: panB (DFP82_101365, A0A2V4VQ99)
  (6R)-5,10-methylene-5,6,7,8-tetrahydrofolate + 3-methyl-2-oxobutanoate + H2O = 2-dehydropantoate + (6S)-5,6,7,8-tetrahydrofolate [RHEA:11824]

Sub-pathway: beta-alanine from L-aspartate
Step 1 of 1: aspartate 1-decarboxylase (EC 4.1.1.11). Genes: panD (DFP82_101299, A0A2V4V4W0)
  L-aspartate + H(+) = beta-alanine + CO2 [RHEA:19497]

Sub-pathway: (R)-pantothenate from (R)-pantoate and beta-alanine
Step 1 of 1: pantoate--beta-alanine ligase (AMP-forming) (EC 6.3.2.1). Genes: panC (DFP82_101364, A0A2V4W093)
  (R)-pantoate + beta-alanine + ATP = (R)-pantothenate + AMP + diphosphate + H(+) [RHEA:10912]
